Lelliottia_amnigena_S22_bc22_testmultiplegenomes (TheMEMOLab/SalmonMicrobialGenomeAtlas_SMGA): Vitamin B6 metabolism
Organism: Lelliottia amnigena
13 reactions and 17 genes.
The model file names no subsystems; reactions are grouped by the subsystem or pathway that their identifiers have in BiGG, VMH, KEGG or MetaCyc, so a group may be only a fragment of its pathway.

1. Pyridoxine NADP plus 4 oxidoreductase (R_rxn01249), EC 1.1.1.65
   Nicotinamide adenine dinucleotide phosphate + Pyridoxine <=> H+ + Nicotinamide adenine dinucleotide phosphate - reduced + Pyridoxal  (cytosol)
   Genes: Lelliottia_amnigena_S22_bc22__testmultiplegenomes.RAST.CDS.293 or Lelliottia_amnigena_S22_bc22__testmultiplegenomes.RAST.CDS.292

2. ATP pyridoxal 5 phosphotransferase (R_rxn00124), EC 2.7.1.35
   ATP + Pyridoxal => H+ + ADP + Pyridoxal 5'-phosphate  (cytosol)
   Genes: Lelliottia_amnigena_S22_bc22__testmultiplegenomes.RAST.CDS.3788 or Lelliottia_amnigena_S22_bc22__testmultiplegenomes.RAST.CDS.364 or Lelliottia_amnigena_S22_bc22__testmultiplegenomes.RAST.CDS.363

3. pyridoxal 5 phosphate phosphohydrolase (R_rxn00123), EC 3.1.3.74
   H2O + Pyridoxal 5'-phosphate => Phosphate + Pyridoxal  (cytosol)
   Genes: Lelliottia_amnigena_S22_bc22__testmultiplegenomes.RAST.CDS.1079 or (Lelliottia_amnigena_S22_bc22__testmultiplegenomes.RAST.CDS.2307 or Lelliottia_amnigena_S22_bc22__testmultiplegenomes.RAST.CDS.2575) or Lelliottia_amnigena_S22_bc22__testmultiplegenomes.RAST.CDS.1356

4. D erythrose 4 phosphate NAD plus oxidoreductase (R_rxn01331), EC 1.2.1.72
   H2O + Nicotinamide adenine dinucleotide + D-Erythrose 4-phosphate => 2 H+ + Nicotinamide adenine dinucleotide - reduced + 4-Phospho-D-erythronate  (cytosol)
   Genes: Lelliottia_amnigena_S22_bc22__testmultiplegenomes.RAST.CDS.3280

5. 4 phospho D erythronate NAD plus 2 oxidoreductase (R_rxn02939), EC 1.1.1.290
   Nicotinamide adenine dinucleotide + 4-Phospho-D-erythronate <=> H+ + Nicotinamide adenine dinucleotide - reduced + 2-Oxo-3-hydroxy-4-phosphobutanoate  (cytosol)
   Genes: Lelliottia_amnigena_S22_bc22__testmultiplegenomes.RAST.CDS.3844 or Lelliottia_amnigena_S22_bc22__testmultiplegenomes.RAST.CDS.3845

6. O Phospho 4 hydroxy L threonine 2 oxoglutarate aminotransferase (R_rxn03445), EC 2.6.1.52
   2-Oxoglutarate + O-Phospho-4-hydroxy-L-threonine <=> L-Glutamate + 2-Oxo-3-hydroxy-4-phosphobutanoate  (cytosol)
   Genes: Lelliottia_amnigena_S22_bc22__testmultiplegenomes.RAST.CDS.842

7. ATP pyridoxine 5 phosphotransferase (R_rxn01396), EC 2.7.1.-, 2.7.1.35
   ATP + Pyridoxine => H+ + ADP + Pyridoxine 5'-phosphate  (cytosol)
   Genes: Lelliottia_amnigena_S22_bc22__testmultiplegenomes.RAST.CDS.363 or Lelliottia_amnigena_S22_bc22__testmultiplegenomes.RAST.CDS.3788 or Lelliottia_amnigena_S22_bc22__testmultiplegenomes.RAST.CDS.364

8. Pyridoxine 5 phosphate oxygen oxidoreductase (R_rxn00209), EC 1.4.3.5
   O2 + Pyridoxine 5'-phosphate => Hydrogen peroxide + Pyridoxal 5'-phosphate  (cytosol)
   Genes: Lelliottia_amnigena_S22_bc22__testmultiplegenomes.RAST.CDS.366

9. ATP pyridoxal 5 phosphotransferase (R_rxn01807), EC 2.7.1.35
   ATP + Pyridoxamine => H+ + ADP + Pyridoxamine 5'-phosphate  (cytosol)
   Genes: Lelliottia_amnigena_S22_bc22__testmultiplegenomes.RAST.CDS.3788 or Lelliottia_amnigena_S22_bc22__testmultiplegenomes.RAST.CDS.364 or Lelliottia_amnigena_S22_bc22__testmultiplegenomes.RAST.CDS.363

10. Pyridoxamine 5 phosphate oxygen oxidoreductase deaminating (R_rxn00208), EC 1.4.3.5
   H2O + O2 + Pyridoxamine 5'-phosphate => Ammonium + Hydrogen peroxide + Pyridoxal 5'-phosphate  (cytosol)
   Genes: Lelliottia_amnigena_S22_bc22__testmultiplegenomes.RAST.CDS.366

11. O Phospho 4 hydroxy L threonine phospho lyase adding water (R_rxn03446), EC 4.2.3.1
   H2O + O-Phospho-4-hydroxy-L-threonine => Phosphate + 4-Hydroxy-L-threonine  (cytosol)
   Genes: Lelliottia_amnigena_S22_bc22__testmultiplegenomes.RAST.CDS.1691

12. NAD dependent threonine 4 phosphate dehydrogenase (R_rxn03951), EC 1.1.1.262
   Nicotinamide adenine dinucleotide + O-Phospho-4-hydroxy-L-threonine <=> H+ + Nicotinamide adenine dinucleotide - reduced + amopbut_L  (cytosol)
   Genes: Lelliottia_amnigena_S22_bc22__testmultiplegenomes.RAST.CDS.1654

13. pyridoxine 5 phosphate synthase (R_rxn04070), EC 2.6.99.2
   1-deoxy-D-xylulose 5-phosphate + 3a2opp => 2 H2O + H+ + Phosphate + Pyridoxine 5'-phosphate  (cytosol)
   Genes: Lelliottia_amnigena_S22_bc22__testmultiplegenomes.RAST.CDS.3660